Solute transport > primary active transport
Helianthus annuus, MapMan bin assignment (PLAZA 5.0)

Identifier: 24.1
Parent bin: Solute transport
Child terms with annotated genes: Solute transport > primary active transport > V-type ATPase complex (52); Solute transport > primary active transport > P-type ATPase superfamily (83); Solute transport > primary active transport > ABC superfamily (179); Solute transport > primary active transport > VHP PPase family (6)

Solute transport > primary active transport > V-type ATPase complex (52):
- HanXRQChr08g0226891
- HanXRQChr17g0547421
- HanXRQChr12g0370511
- HanXRQChr05g0148731
- HanXRQChr03g0088561
- HanXRQChr13g0398721
- HanXRQChr14g0454391
- HanXRQChr13g0415961
- HanXRQChr13g0401991
- HanXRQChr02g0051381
- HanXRQChr06g0184021
- HanXRQChr04g0106451
- HanXRQChr14g0450841
- HanXRQChr17g0544781
- HanXRQChr05g0159691
- HanXRQChr10g0286121
- HanXRQChr08g0235991
- HanXRQChr03g0081341
- HanXRQChr14g0428301
- HanXRQChr05g0149561
- HanXRQChr15g0479811
- HanXRQChr12g0359711
- HanXRQChr16g0501701
- HanXRQChr07g0195541
- HanXRQChr15g0463351
- HanXRQChr03g0076901
- HanXRQChr07g0195191
- HanXRQChr15g0478341
- HanXRQChr17g0544081
- HanXRQChr10g0311201
- HanXRQChr15g0496641
- HanXRQChr15g0474171
- HanXRQChr16g0528421
- HanXRQChr14g0449181
- HanXRQChr17g0556261
- HanXRQChr02g0050661
- HanXRQChr01g0018251
- HanXRQChr07g0200501
- HanXRQChr16g0516001
- HanXRQChr03g0069391
- HanXRQChr11g0326121
- HanXRQChr10g0291131
- HanXRQChr13g0402461
- HanXRQChr04g0106291
- HanXRQChr08g0218921
- HanXRQChr07g0200511
- HanXRQChr09g0249671
- HanXRQChr16g0505131
- HanXRQChr09g0273581
- HanXRQChr15g0483031
- HanXRQChr13g0401211
- HanXRQChr03g0084971

Solute transport > primary active transport > P-type ATPase superfamily (83):
HanXRQChr01g0000591, HanXRQChr01g0015371, HanXRQChr01g0020601, HanXRQChr01g0020981, HanXRQChr02g0031781, HanXRQChr02g0034901, HanXRQChr03g0065671, HanXRQChr03g0066901, HanXRQChr03g0078711, HanXRQChr03g0080301, HanXRQChr04g0094911, HanXRQChr04g0095021, HanXRQChr04g0095211, HanXRQChr04g0095361, HanXRQChr04g0098641, HanXRQChr04g0105561, HanXRQChr05g0141761, HanXRQChr05g0142111, HanXRQChr05g0142281, HanXRQChr05g0151661, HanXRQChr05g0157971, HanXRQChr06g0167121, HanXRQChr06g0176021, HanXRQChr06g0179291, HanXRQChr06g0179401,
HanXRQChr06g0181401, HanXRQChr07g0187181, HanXRQChr07g0195411, HanXRQChr07g0199001, HanXRQChr07g0206351, HanXRQChr08g0209121, HanXRQChr08g0214591, HanXRQChr08g0230071, HanXRQChr08g0235741, HanXRQChr09g0245521, HanXRQChr09g0254641, HanXRQChr09g0256491, HanXRQChr09g0264471, HanXRQChr09g0265231, HanXRQChr09g0266721, HanXRQChr10g0279691, HanXRQChr10g0281861, HanXRQChr10g0282141, HanXRQChr10g0297891, HanXRQChr10g0308521, HanXRQChr10g0309001, HanXRQChr10g0309191, HanXRQChr10g0314521, HanXRQChr11g0321971, HanXRQChr11g0323171,
HanXRQChr12g0358351, HanXRQChr12g0365251, HanXRQChr12g0368611, HanXRQChr12g0371201, HanXRQChr12g0373101, HanXRQChr12g0376361, HanXRQChr12g0378131, HanXRQChr12g0379691, HanXRQChr12g0382441, HanXRQChr13g0393281, HanXRQChr13g0393291, HanXRQChr13g0404361, HanXRQChr13g0405911, HanXRQChr13g0408881, HanXRQChr13g0423171, HanXRQChr14g0429181, HanXRQChr14g0445761, HanXRQChr14g0454591, HanXRQChr15g0472671, HanXRQChr15g0487371, HanXRQChr15g0487381, HanXRQChr15g0497451, HanXRQChr16g0500091, HanXRQChr16g0509551, HanXRQChr16g0513131,
HanXRQChr16g0528481, HanXRQChr16g0529971, HanXRQChr17g0535781, HanXRQChr17g0536311, HanXRQChr17g0547551, HanXRQChr17g0547821, HanXRQChr17g0547961, HanXRQChr17g0556951

Solute transport > primary active transport > ABC superfamily (179):
HanXRQChr15g0475981, HanXRQChr09g0254681, HanXRQChr06g0168611, HanXRQChr13g0413151, HanXRQChr04g0095321, HanXRQChr15g0464441, HanXRQChr01g0014931, HanXRQChr15g0481521, HanXRQChr03g0077181, HanXRQChr06g0184741, HanXRQChr08g0208121, HanXRQChr14g0449241, HanXRQChr14g0460731, HanXRQChr04g0117001, HanXRQChr11g0347601, HanXRQChr14g0449261, HanXRQChr04g0113891, HanXRQChr06g0173501, HanXRQChr14g0449291, HanXRQChr16g0514391, HanXRQChr13g0413121, HanXRQChr14g0457711, HanXRQChr11g0326211, HanXRQChr10g0300621, HanXRQChr11g0339551,
HanXRQChr07g0190671, HanXRQChr07g0198431, HanXRQChr12g0380931, HanXRQChr15g0464431, HanXRQChr10g0285761, HanXRQChr11g0321251, HanXRQChr11g0333741, HanXRQChr11g0342811, HanXRQChr01g0023941, HanXRQChr13g0407671, HanXRQChr08g0212891, HanXRQChr02g0032661, HanXRQChr04g0095541, HanXRQChr09g0272491, HanXRQChr13g0392401, HanXRQChr04g0114551, HanXRQChr04g0113541, HanXRQChr09g0253191, HanXRQChr09g0275741, HanXRQChr05g0156681, HanXRQChr05g0134041, HanXRQChr11g0332961, HanXRQChr09g0255171, HanXRQChr01g0027761, HanXRQChr11g0334421,
HanXRQChr17g0557171, HanXRQChr12g0372261, HanXRQChr11g0342501, HanXRQChr09g0275761, HanXRQChr03g0077671, HanXRQChr13g0411201, HanXRQChr10g0302201, HanXRQChr14g0449861, HanXRQChr09g0254691, HanXRQChr16g0504251, HanXRQChr09g0275091, HanXRQChr08g0229431, HanXRQChr03g0086041, HanXRQChr02g0042001, HanXRQChr05g0139231, HanXRQChr09g0275731, HanXRQChr15g0481501, HanXRQChr13g0401291, HanXRQChr09g0277141, HanXRQChr03g0087081, HanXRQChr10g0303631, HanXRQChr13g0399341, HanXRQChr13g0407971, HanXRQChr08g0217851, HanXRQChr08g0231151,
HanXRQChr04g0108841, HanXRQChr10g0285621, HanXRQChr15g0489081, HanXRQChr10g0302161, HanXRQChr09g0275081, HanXRQChr10g0302191, HanXRQChr09g0246561, HanXRQChr14g0432971, HanXRQChr09g0276381, HanXRQChr15g0497031, HanXRQChr11g0339701, HanXRQChr05g0156661, HanXRQChr02g0048421, HanXRQChr13g0402091, HanXRQChr12g0377691, HanXRQChr15g0464481, HanXRQChr06g0168601, HanXRQChr09g0260331, HanXRQChr11g0339641, HanXRQChr04g0114991, HanXRQChr10g0284521, HanXRQChr01g0019031, HanXRQChr02g0031541, HanXRQChr04g0094461, HanXRQChr17g0556761,
HanXRQChr09g0275121, HanXRQChr12g0370351, HanXRQChr04g0096631, HanXRQChr07g0194981, HanXRQChr13g0412251, HanXRQChr01g0026181, HanXRQChr05g0156671, HanXRQChr14g0449171, HanXRQChr11g0333961, HanXRQChr11g0339561, HanXRQChr10g0302131, HanXRQChr10g0284531, HanXRQChr11g0346171, HanXRQChr10g0297781, HanXRQChr02g0055631, HanXRQChr14g0456731, HanXRQChr03g0061291, HanXRQChr15g0464421, HanXRQChr15g0464451, HanXRQChr01g0017901, HanXRQChr16g0500781, HanXRQChr13g0401281, HanXRQChr04g0117061, HanXRQChr11g0350511, HanXRQChr13g0411101,
HanXRQChr08g0220221, HanXRQChr09g0265281, HanXRQChr14g0449151, HanXRQChr04g0116991, HanXRQChr17g0537291, HanXRQChr14g0449271, HanXRQChr04g0108871, HanXRQChr17g0536141, HanXRQChr14g0462711, HanXRQChr11g0322261, HanXRQChr16g0514731, HanXRQChr17g0557901, HanXRQChr05g0145491, HanXRQChr13g0399901, HanXRQChr09g0247291, HanXRQChr01g0005531, HanXRQChr17g0557151, HanXRQChr13g0396611, HanXRQChr14g0454451, HanXRQChr02g0035351, HanXRQChr14g0449211, HanXRQChr15g0496761, HanXRQChr11g0335891, HanXRQChr13g0389101, HanXRQChr07g0199271,
HanXRQChr14g0456471, HanXRQChr10g0285741, HanXRQChr07g0200971, HanXRQChr06g0175981, HanXRQChr02g0032591, HanXRQChr04g0095561, HanXRQChr06g0172061, HanXRQChr11g0333191, HanXRQChr14g0429681, HanXRQChr13g0413161, HanXRQChr17g0568091, HanXRQChr05g0156691, HanXRQChr03g0077191, HanXRQChr16g0505351, HanXRQChr13g0398731, HanXRQChr15g0486321, HanXRQChr11g0338251, HanXRQChr11g0339671, HanXRQChr04g0117051, HanXRQChr10g0317581, HanXRQChr14g0462701, HanXRQChr09g0275751, HanXRQChr13g0413171, HanXRQChr02g0043111, HanXRQChr05g0142671,
HanXRQChr10g0285641, HanXRQChr14g0432511, HanXRQChr04g0099601, HanXRQChr12g0368161

Solute transport > primary active transport > VHP PPase family (6):
- HanXRQChr04g0098051
- HanXRQChr05g0129041
- HanXRQChr09g0242721
- HanXRQChr10g0314301
- HanXRQChr12g0357171
- HanXRQChr16g0500291
